Organism: Gossypium hirsutum
Source: MapMan bin assignment (PLAZA 5.0)

Circadian clock system (114):
Gohir.A13G066800, Gohir.D07G083200, Gohir.A11G016500, Gohir.D09G080800, Gohir.A05G032900, Gohir.A10G117100, Gohir.A07G014400, Gohir.A05G280800, Gohir.D12G033900, Gohir.A07G230200, Gohir.D08G153800, Gohir.D10G248000, Gohir.D11G105700, Gohir.D12G121000, Gohir.A13G061400, Gohir.A10G053100, Gohir.D02G224500, Gohir.A05G140500, Gohir.D07G014000, Gohir.A13G191500, Gohir.D11G344400, Gohir.D04G000100, Gohir.D07G104300, Gohir.D08G266900, Gohir.D13G060500,
Gohir.D10G247950, Gohir.D04G082000, Gohir.D06G169600, Gohir.A12G014800, Gohir.A07G022156, Gohir.D11G096600, Gohir.D09G225300, Gohir.A07G100200, Gohir.A03G045000, Gohir.A05G132932, Gohir.A10G126550, Gohir.A10G236100, Gohir.D02G189100, Gohir.D12G015200, Gohir.D04G075200, Gohir.A09G160600, Gohir.A10G071300, Gohir.A08G245900, Gohir.A03G203200, Gohir.D12G004400, Gohir.A09G051400, Gohir.A11G101800, Gohir.D13G054800, Gohir.D02G113700, Gohir.A09G214700,
Gohir.D09G156300, Gohir.A11G325400, Gohir.D11G011800, Gohir.A10G236200, Gohir.A05G099900, Gohir.D06G074600, Gohir.D05G099700, Gohir.A12G141100, Gohir.A08G132400, Gohir.D12G136600, Gohir.D02G137375, Gohir.A07G022152, Gohir.D04G000180, Gohir.D09G156500, Gohir.D03G094200, Gohir.D04G154500, Gohir.A11G101100, Gohir.D03G122000, Gohir.D12G146000, Gohir.A05G343600, Gohir.D07G023200, Gohir.A13G066101, Gohir.A12G254000, Gohir.D09G217200, Gohir.A05G088700,
Gohir.A12G133100, Gohir.A09G223300, Gohir.D12G121100, Gohir.A12G117500, Gohir.A11G012600, Gohir.A03G052100, Gohir.A12G117400, Gohir.D10G140100, Gohir.D05G094100, Gohir.A03G165900, Gohir.A05G093600, Gohir.A09G160800, Gohir.A12G246400, Gohir.A09G080800, Gohir.A05G336700, Gohir.A04G113200, Gohir.A03G095400, Gohir.A11G091800, Gohir.A12G004800, Gohir.D05G282800, Gohir.D10G054900, Gohir.D05G034400, Gohir.D10G151700, Gohir.D03G115000, Gohir.D11G016300,
Gohir.A06G163700, Gohir.A03G067700, Gohir.A09G037265, Gohir.D09G038300, Gohir.D11G106400, Gohir.D12G256300, Gohir.D07G023300, Gohir.D10G079800, Gohir.A06G075600, Gohir.D05G134900, Gohir.D13G196900, Gohir.D05G089700, Gohir.D05G142700, Gohir.A12G038400

TOR (Target Of Rapamycin) signalling (29):
Gohir.A05G277200, Gohir.D06G187200, Gohir.D13G163000, Gohir.D10G112900, Gohir.A03G075850, Gohir.A12G018200, Gohir.A02G005400, Gohir.D03G103300, Gohir.A08G221628, Gohir.A06G180200, Gohir.D01G186500, Gohir.D07G058500, Gohir.A01G196200, Gohir.D10G118500, Gohir.A11G221500, Gohir.A10G147600, Gohir.D01G009100, Gohir.D02G005900, Gohir.A01G009500, Gohir.D02G067500, Gohir.D12G018800, Gohir.A03G063000, Gohir.D05G278900, Gohir.A10G153300, Gohir.A02G061900,
Gohir.A07G054100, Gohir.D11G234900, Gohir.A13G158300, Gohir.D08G239652

UPR (Unfolded Protein Response) signalling (49):
Gohir.A01G103100, Gohir.A02G056000, Gohir.A02G178800, Gohir.A03G058600, Gohir.A04G090050, Gohir.A04G090100, Gohir.A05G023600, Gohir.A05G155400, Gohir.A05G291700, Gohir.A06G119402, Gohir.A06G137200, Gohir.A06G137300, Gohir.A06G200300, Gohir.A08G204800, Gohir.A08G241500, Gohir.A08G250201, Gohir.A09G001700, Gohir.A10G147200, Gohir.A11G018900, Gohir.A12G025200, Gohir.A13G001500, Gohir.A13G109700, Gohir.A13G176200, Gohir.D01G088400, Gohir.D02G061200,
Gohir.D03G000900, Gohir.D03G107500, Gohir.D04G005900, Gohir.D04G083366, Gohir.D04G130200, Gohir.D04G130233, Gohir.D05G025033, Gohir.D05G025100, Gohir.D05G158300, Gohir.D05G292800, Gohir.D06G142400, Gohir.D06G142500, Gohir.D06G207600, Gohir.D07G157100, Gohir.D08G092150, Gohir.D08G222000, Gohir.D08G262300, Gohir.D09G001400, Gohir.D09G033000, Gohir.D10G181650, Gohir.D11G018600, Gohir.D13G000900, Gohir.D13G112300, Gohir.D13G182600

RAM of Ace2 and Morphogenesis) signalling (47):
Gohir.A01G142600, Gohir.A02G039700, Gohir.A02G084800, Gohir.A03G104900, Gohir.A03G138900, Gohir.A05G031700, Gohir.A05G040400, Gohir.A05G174900, Gohir.A05G202900, Gohir.A06G018800, Gohir.A06G075900, Gohir.A06G154200, Gohir.A08G049500, Gohir.A08G150700, Gohir.A08G191300, Gohir.A09G060600, Gohir.A09G229500, Gohir.A10G008800, Gohir.A10G110700, Gohir.A11G028300, Gohir.A11G131700, Gohir.A12G160300, Gohir.A12G204000, Gohir.D01G134500, Gohir.D02G045900,
Gohir.D02G097701, Gohir.D02G105100, Gohir.D02G130100, Gohir.D02G161820, Gohir.D05G033100, Gohir.D05G041900, Gohir.D05G177900, Gohir.D05G206100, Gohir.D06G017200, Gohir.D06G074900, Gohir.D06G160900, Gohir.D08G059600, Gohir.D08G171900, Gohir.D08G209200, Gohir.D09G059700, Gohir.D09G230500, Gohir.D10G008500, Gohir.D10G156300, Gohir.D11G030900, Gohir.D11G137600, Gohir.D12G163700, Gohir.D12G206400

PpGpp (hyperphosphorylated guanylate) signalling (10):
Gohir.A05G140000, Gohir.A08G041800, Gohir.A10G053700, Gohir.A10G176700, Gohir.A12G128700, Gohir.D05G142300, Gohir.D08G051800, Gohir.D10G055500, Gohir.D10G183400, Gohir.D12G132300

Programmed Cell Death (PCD) system (125):
Gohir.A01G014800 Gohir.A01G014900 Gohir.A01G021300 Gohir.A01G128800 Gohir.A02G003800 Gohir.A02G134000 Gohir.A03G004800 Gohir.A03G056100 Gohir.A03G151200 Gohir.A03G174400 Gohir.A03G174800 Gohir.A04G111600 Gohir.A05G084500 Gohir.A05G111400 Gohir.A05G152500 Gohir.A05G159600 Gohir.A05G161900 Gohir.A05G290700 Gohir.A05G393600 Gohir.A06G090200 Gohir.A06G139800 Gohir.A06G172802 Gohir.A06G172806 Gohir.A06G172900 Gohir.A06G172902
Gohir.A06G173700 Gohir.A06G202300 Gohir.A06G211400 Gohir.A07G022144 Gohir.A07G040700 Gohir.A07G105600 Gohir.A08G088100 Gohir.A08G138500 Gohir.A08G140300 Gohir.A08G157800 Gohir.A08G165400 Gohir.A08G172700 Gohir.A09G110840 Gohir.A09G213650 Gohir.A09G247900 Gohir.A10G004900 Gohir.A10G038300 Gohir.A10G043600 Gohir.A10G054400 Gohir.A11G028900 Gohir.A11G038600 Gohir.A11G086200 Gohir.A12G012800 Gohir.A12G104400 Gohir.A12G104600
Gohir.A12G140500 Gohir.A12G195400 Gohir.A12G209100 Gohir.A12G213700 Gohir.A12G217900 Gohir.A13G067600 Gohir.A13G099900 Gohir.A13G126850 Gohir.D01G010500 Gohir.D01G010600 Gohir.D01G019700 Gohir.D01G118400 Gohir.D02G004200 Gohir.D02G174200 Gohir.D02G197600 Gohir.D02G198100 Gohir.D03G045400 Gohir.D03G110500 Gohir.D04G021300 Gohir.D04G151900 Gohir.D05G045550 Gohir.D05G087300 Gohir.D05G111800 Gohir.D05G155100 Gohir.D05G162300
Gohir.D05G164700 Gohir.D05G291900 Gohir.D06G089200 Gohir.D06G144500 Gohir.D06G181600 Gohir.D06G182000 Gohir.D06G182150 Gohir.D06G182200 Gohir.D06G182300 Gohir.D06G182333 Gohir.D06G182366 Gohir.D06G182400 Gohir.D06G182500 Gohir.D06G182566 Gohir.D06G183700 Gohir.D06G183733 Gohir.D06G209800 Gohir.D06G219400 Gohir.D07G023000 Gohir.D07G044900 Gohir.D07G109600 Gohir.D08G107400 Gohir.D08G159800 Gohir.D08G161300 Gohir.D08G178100
Gohir.D08G184100 Gohir.D08G191300 Gohir.D09G107300 Gohir.D09G214500 Gohir.D09G248700 Gohir.D10G004900 Gohir.D10G039300 Gohir.D10G044800 Gohir.D10G056366 Gohir.D10G056432 Gohir.D11G027400 Gohir.D11G041900 Gohir.D11G090400 Gohir.D12G013400 Gohir.D12G108300 Gohir.D12G108400 Gohir.D12G145100 Gohir.D12G197800 Gohir.D12G211800 Gohir.D12G216300 Gohir.D12G220366 Gohir.D12G220432 Gohir.D13G054100 Gohir.D13G103300 Gohir.D13G130500

SnRK1-kinase regulatory system (102):
Gohir.A05G073900, Gohir.D05G129100, Gohir.D09G238700, Gohir.D06G077700, Gohir.D08G205000, Gohir.A11G295200, Gohir.A09G197700, Gohir.D10G169100, Gohir.A07G117900, Gohir.A07G192000, Gohir.A07G206800, Gohir.D02G053400, Gohir.D07G015800, Gohir.A06G037900, Gohir.D11G039700, Gohir.A06G143300, Gohir.A08G161500, Gohir.D13G071900, Gohir.A08G199800, Gohir.D08G066000, Gohir.D05G076800, Gohir.A08G186800, Gohir.D11G028050, Gohir.D09G192300, Gohir.D06G039600,
Gohir.A08G065400, Gohir.A08G056500, Gohir.A05G102300, Gohir.A02G132100, Gohir.A09G012900, Gohir.A11G265800, Gohir.A03G003200, Gohir.D08G018700, Gohir.D08G073900, Gohir.A09G083100, Gohir.A09G237800, Gohir.D09G083100, Gohir.D05G102000, Gohir.D08G065900, Gohir.D11G074650, Gohir.D11G275900, Gohir.A02G132200, Gohir.A03G021300, Gohir.D09G220150, Gohir.A03G031400, Gohir.D08G226600, Gohir.D03G147500, Gohir.A06G078600, Gohir.D08G181500, Gohir.A02G048300,
Gohir.A06G204200, Gohir.D02G216800, Gohir.A11G199800, Gohir.D11G311700, Gohir.D07G213000, Gohir.A08G197100, Gohir.D11G078900, Gohir.A03G195700, Gohir.A10G050600, Gohir.D03G169200, Gohir.D10G052100, Gohir.A10G162700, Gohir.D07G122200, Gohir.D13G237800, Gohir.D12G191400, Gohir.A07G051400, Gohir.A12G189100, Gohir.D12G095400, Gohir.D05G231500, Gohir.A05G229100, Gohir.D06G217300, Gohir.A08G209700, Gohir.A02G050300, Gohir.D12G214300, Gohir.A09G216800,
Gohir.D07G198300, Gohir.D06G149100, Gohir.D09G011566, Gohir.D03G043500, Gohir.A07G016100, Gohir.A08G008700, Gohir.D09G219200, Gohir.D08G216900, Gohir.A12G211800, Gohir.A11G070750, Gohir.D07G055800, Gohir.A05G129900, Gohir.A11G036200, Gohir.D02G055400, Gohir.D11G010450, Gohir.D08G214300, Gohir.D11G129400, Gohir.D11G223900, Gohir.A11G124200, Gohir.A11G074200, Gohir.A12G004400, Gohir.A10G165800, Gohir.A13G071600, Gohir.D10G172000, Gohir.D03G043400,
Gohir.A08G056600, Gohir.D03G137000

Rop-GTPase regulatory system (210):
Gohir.1Z047500, Gohir.1Z049561, Gohir.A01G025400, Gohir.A01G026100, Gohir.A01G041900, Gohir.A01G116300, Gohir.A01G121100, Gohir.A01G128700, Gohir.A01G168200, Gohir.A01G171800, Gohir.A01G205400, Gohir.A01G217000, Gohir.A01G223700, Gohir.A02G015700, Gohir.A02G017900, Gohir.A02G077900, Gohir.A02G083300, Gohir.A02G120800, Gohir.A02G145200, Gohir.A03G022500, Gohir.A03G032000, Gohir.A03G184700, Gohir.A03G206600, Gohir.A04G046520, Gohir.A04G050000,
Gohir.A04G076700, Gohir.A04G085900, Gohir.A04G119000, Gohir.A05G024600, Gohir.A05G073000, Gohir.A05G075000, Gohir.A05G080100, Gohir.A05G104800, Gohir.A05G131600, Gohir.A05G168500, Gohir.A05G174700, Gohir.A05G181700, Gohir.A05G185200, Gohir.A05G195000, Gohir.A05G220500, Gohir.A05G256600, Gohir.A05G391300, Gohir.A06G002400, Gohir.A06G022600, Gohir.A06G063800, Gohir.A06G064300, Gohir.A06G134600, Gohir.A06G165600, Gohir.A06G204701, Gohir.A06G208001,
Gohir.A07G005600, Gohir.A07G086400, Gohir.A07G110550, Gohir.A07G155810, Gohir.A07G182700, Gohir.A07G189500, Gohir.A07G214300, Gohir.A08G049600, Gohir.A08G051500, Gohir.A08G056700, Gohir.A08G071600, Gohir.A08G086900, Gohir.A08G115900, Gohir.A08G123400, Gohir.A08G139900, Gohir.A08G148100, Gohir.A08G241600, Gohir.A09G058600, Gohir.A09G061000, Gohir.A09G095900, Gohir.A09G105600, Gohir.A09G129900, Gohir.A09G139800, Gohir.A09G151900, Gohir.A09G161100,
Gohir.A09G208900, Gohir.A09G232400, Gohir.A10G014700, Gohir.A10G029100, Gohir.A10G081200, Gohir.A10G104900, Gohir.A10G109700, Gohir.A10G226200, Gohir.A10G227900, Gohir.A11G050100, Gohir.A11G088800, Gohir.A11G099800, Gohir.A11G118600, Gohir.A11G119300, Gohir.A11G132000, Gohir.A11G132400, Gohir.A11G173400, Gohir.A11G207300, Gohir.A11G261100, Gohir.A11G296200, Gohir.A12G007100, Gohir.A12G020700, Gohir.A12G037300, Gohir.A12G065200, Gohir.A12G084700,
Gohir.A12G109000, Gohir.A12G115200, Gohir.A12G174150, Gohir.A12G174251, Gohir.A12G276000, Gohir.A13G044800, Gohir.A13G218700, Gohir.D01G023406, Gohir.D01G023424, Gohir.D01G029700, Gohir.D01G104700, Gohir.D01G108600, Gohir.D01G117100, Gohir.D01G159200, Gohir.D01G162820, Gohir.D01G194900, Gohir.D01G205700, Gohir.D01G212850, Gohir.D02G017100, Gohir.D02G020100, Gohir.D02G085200, Gohir.D02G098600, Gohir.D02G206200, Gohir.D02G228000, Gohir.D03G007800,
Gohir.D03G035400, Gohir.D03G060700, Gohir.D03G136300, Gohir.D03G146200, Gohir.D04G025900, Gohir.D04G085500, Gohir.D04G115700, Gohir.D04G125600, Gohir.D04G160700, Gohir.D05G026100, Gohir.D05G075900, Gohir.D05G077800, Gohir.D05G083000, Gohir.D05G104600, Gohir.D05G131100, Gohir.D05G171700, Gohir.D05G177600, Gohir.D05G184700, Gohir.D05G188000, Gohir.D05G198200, Gohir.D05G223350, Gohir.D05G258300, Gohir.D05G330500, Gohir.D06G005400, Gohir.D06G019800,
Gohir.D06G062500, Gohir.D06G062900, Gohir.D06G134800, Gohir.D06G152101, Gohir.D06G170800, Gohir.D06G209100, Gohir.D06G213350, Gohir.D07G006400, Gohir.D07G091500, Gohir.D07G114200, Gohir.D07G189500, Gohir.D07G195600, Gohir.D07G220800, Gohir.D08G059700, Gohir.D08G061300, Gohir.D08G066200, Gohir.D08G079800, Gohir.D08G136700, Gohir.D08G144800, Gohir.D08G160900, Gohir.D08G169300, Gohir.D08G209400, Gohir.D08G262400, Gohir.D09G058300, Gohir.D09G060000,
Gohir.D09G095600, Gohir.D09G102400, Gohir.D09G126000, Gohir.D09G134700, Gohir.D09G147500, Gohir.D09G156800, Gohir.D09G202350, Gohir.D09G233500, Gohir.D10G014700, Gohir.D10G029600, Gohir.D10G070200, Gohir.D10G157400, Gohir.D10G163800, Gohir.D10G238500, Gohir.D10G242008, Gohir.D11G053500, Gohir.D11G093100, Gohir.D11G104400, Gohir.D11G124100, Gohir.D11G138000, Gohir.D11G138500, Gohir.D11G216000, Gohir.D11G271333, Gohir.D11G310700, Gohir.D12G006500,
Gohir.D12G021000, Gohir.D12G035100, Gohir.D12G065300, Gohir.D12G079800, Gohir.D12G112000, Gohir.D12G118700, Gohir.D12G176866, Gohir.D12G276700, Gohir.D13G044000, Gohir.D13G222400

Phosphatidylinositol and inositol phosphate system (246):
Gohir.A01G007500, Gohir.A01G129200, Gohir.A01G147000, Gohir.A01G152900, Gohir.A01G161800, Gohir.A01G168900, Gohir.A01G193100, Gohir.A01G212200, Gohir.A02G062400, Gohir.A02G087300, Gohir.A02G099700, Gohir.A02G112716, Gohir.A02G131500, Gohir.A02G132300, Gohir.A02G137500, Gohir.A02G141801, Gohir.A02G177400, Gohir.A03G055300, Gohir.A03G113100, Gohir.A03G122300, Gohir.A03G179500, Gohir.A03G180500, Gohir.A03G187100, Gohir.A03G212100, Gohir.A04G070100,
Gohir.A04G079600, Gohir.A04G092200, Gohir.A04G117000, Gohir.A04G127500, Gohir.A04G142700, Gohir.A05G036732, Gohir.A05G088100, Gohir.A05G088200, Gohir.A05G088300, Gohir.A05G088500, Gohir.A05G137700, Gohir.A05G144800, Gohir.A05G144900, Gohir.A05G175000, Gohir.A05G191900, Gohir.A05G197400, Gohir.A05G214000, Gohir.A05G232300, Gohir.A05G248900, Gohir.A05G249150, Gohir.A05G268600, Gohir.A05G270998, Gohir.A05G281900, Gohir.A05G308900, Gohir.A05G329800,
Gohir.A05G364500, Gohir.A05G400466, Gohir.A05G414700, Gohir.A06G008100, Gohir.A06G012600, Gohir.A06G027801, Gohir.A06G079700, Gohir.A06G084200, Gohir.A06G111700, Gohir.A06G143400, Gohir.A06G163500, Gohir.A06G163600, Gohir.A06G172000, Gohir.A06G172004, Gohir.A06G194300, Gohir.A07G017200, Gohir.A07G017600, Gohir.A07G058200, Gohir.A07G137400, Gohir.A07G216901, Gohir.A08G065200, Gohir.A08G112500, Gohir.A08G126600, Gohir.A08G159200, Gohir.A08G186900,
Gohir.A09G004400, Gohir.A09G019900, Gohir.A09G020400, Gohir.A09G023400, Gohir.A09G075500, Gohir.A09G090000, Gohir.A09G117800, Gohir.A09G158900, Gohir.A09G169200, Gohir.A09G198200, Gohir.A09G199700, Gohir.A09G213618, Gohir.A09G217800, Gohir.A10G008700, Gohir.A10G050500, Gohir.A10G051300, Gohir.A10G099200, Gohir.A10G118450, Gohir.A10G118500, Gohir.A10G156800, Gohir.A10G185600, Gohir.A10G192500, Gohir.A10G236400, Gohir.A11G007300, Gohir.A11G031500,
Gohir.A11G047500, Gohir.A11G071400, Gohir.A11G096800, Gohir.A11G125000, Gohir.A11G199700, Gohir.A12G003700, Gohir.A12G022700, Gohir.A12G057600, Gohir.A12G088900, Gohir.A12G090600, Gohir.A12G093500, Gohir.A12G110200, Gohir.A12G112300, Gohir.A12G152100, Gohir.A12G159101, Gohir.A12G194900, Gohir.A12G210300, Gohir.A12G237500, Gohir.A13G000400, Gohir.A13G001400, Gohir.A13G088800, Gohir.A13G109400, Gohir.A13G115200, Gohir.A13G189000, Gohir.D01G007600,
Gohir.D01G118800, Gohir.D01G140100, Gohir.D01G145700, Gohir.D01G149200, Gohir.D01G159750, Gohir.D01G183400, Gohir.D01G200900, Gohir.D02G008466, Gohir.D02G068100, Gohir.D02G102100, Gohir.D02G137400, Gohir.D02G145000, Gohir.D02G202895, Gohir.D02G203085, Gohir.D02G207900, Gohir.D02G233500, Gohir.D03G002500, Gohir.D03G042900, Gohir.D03G043600, Gohir.D03G052500, Gohir.D03G067500, Gohir.D03G084000, Gohir.D03G111300, Gohir.D04G001432, Gohir.D04G015500,
Gohir.D04G050300, Gohir.D04G067800, Gohir.D04G108600, Gohir.D04G118800, Gohir.D04G131400, Gohir.D04G158700, Gohir.D04G172200, Gohir.D04G186000, Gohir.D05G038200, Gohir.D05G089133, Gohir.D05G089200, Gohir.D05G089300, Gohir.D05G089500, Gohir.D05G139800, Gohir.D05G147200, Gohir.D05G147300, Gohir.D05G178000, Gohir.D05G195200, Gohir.D05G200400, Gohir.D05G217400, Gohir.D05G234500, Gohir.D05G250300, Gohir.D05G266050, Gohir.D05G270200, Gohir.D05G273300,
Gohir.D05G283100, Gohir.D05G309600, Gohir.D06G003800, Gohir.D06G010000, Gohir.D06G025200, Gohir.D06G079300, Gohir.D06G081900, Gohir.D06G116000, Gohir.D06G148900, Gohir.D06G169700, Gohir.D06G169800, Gohir.D06G180800, Gohir.D06G202100, Gohir.D07G017000, Gohir.D07G017400, Gohir.D07G142700, Gohir.D07G223800, Gohir.D08G073700, Gohir.D08G125500, Gohir.D08G148000, Gohir.D08G179600, Gohir.D08G205100, Gohir.D09G003900, Gohir.D09G019500, Gohir.D09G020000,
Gohir.D09G022700, Gohir.D09G075200, Gohir.D09G090000, Gohir.D09G114500, Gohir.D09G154500, Gohir.D09G164900, Gohir.D09G192800, Gohir.D09G194000, Gohir.D09G212800, Gohir.D09G220200, Gohir.D10G008400, Gohir.D10G052000, Gohir.D10G053000, Gohir.D10G088900, Gohir.D10G108800, Gohir.D10G148200, Gohir.D10G192800, Gohir.D10G200400, Gohir.D10G248200, Gohir.D11G006400, Gohir.D11G030200, Gohir.D11G050950, Gohir.D11G051100, Gohir.D11G075400, Gohir.D11G101500,
Gohir.D11G130000, Gohir.D11G202740, Gohir.D11G224000, Gohir.D12G003400, Gohir.D12G023100, Gohir.D12G057400, Gohir.D12G084000, Gohir.D12G087300, Gohir.D12G095600, Gohir.D12G113200, Gohir.D12G115900, Gohir.D12G162300, Gohir.D12G197300, Gohir.D12G213000, Gohir.D12G238700, Gohir.D13G000800, Gohir.D13G002000, Gohir.D13G086000, Gohir.D13G112100, Gohir.D13G118200, Gohir.D13G196000

Pyrophosphate homeostasis (34):
Gohir.A01G178900, Gohir.A04G079900, Gohir.A04G127800, Gohir.A05G013400, Gohir.A05G122300, Gohir.A06G052500, Gohir.A07G133800, Gohir.A08G089700, Gohir.A08G123100, Gohir.A08G206301, Gohir.A09G085900, Gohir.A09G158600, Gohir.A12G031300, Gohir.A12G063800, Gohir.A12G117700, Gohir.A13G112000, Gohir.A13G201700, Gohir.D01G169700, Gohir.D04G119200, Gohir.D04G172500, Gohir.D05G014550, Gohir.D05G123200, Gohir.D06G051500, Gohir.D07G138500, Gohir.D08G100800,
Gohir.D08G144500, Gohir.D08G223101, Gohir.D09G086000, Gohir.D09G154000, Gohir.D12G041000, Gohir.D12G063700, Gohir.D12G121300, Gohir.D13G115033, Gohir.D13G207500

Calcium-dependent signalling (350):
Gohir.D05G234400, Gohir.D04G094000, Gohir.D06G029300, Gohir.A13G104500, Gohir.A13G064600, Gohir.A07G077300, Gohir.D08G182400, Gohir.A08G154200, Gohir.A05G154300, Gohir.A01G079700, Gohir.D07G081800, Gohir.A07G134400, Gohir.A03G053400, Gohir.A11G028991, Gohir.D06G097300, Gohir.D09G120400, Gohir.D09G128900, Gohir.D09G214000, Gohir.A03G023800, Gohir.D11G167300, Gohir.D04G130900, Gohir.D04G092800, Gohir.A13G003300, Gohir.D02G140200, Gohir.A12G206650,
Gohir.D09G189300, Gohir.D02G004900, Gohir.A03G089401, Gohir.D05G383700, Gohir.D13G056800, Gohir.A09G213644, Gohir.D01G122700, Gohir.D09G110600, Gohir.D02G193700, Gohir.A06G207600, Gohir.D11G104800, Gohir.A12G237700, Gohir.D09G107200, Gohir.D02G112400, Gohir.D11G182700, Gohir.A08G010400, Gohir.D06G144400, Gohir.D09G074300, Gohir.A13G064500, Gohir.A10G098600, Gohir.D06G009900, Gohir.A04G016600, Gohir.A09G194950, Gohir.D10G096300, Gohir.D09G204500,
Gohir.D02G110200, Gohir.A03G093300, Gohir.A07G123800, Gohir.D10G187700, Gohir.A11G255400, Gohir.D07G174300, Gohir.A02G004600, Gohir.A04G001500, Gohir.D04G191400, Gohir.A02G012700, Gohir.D02G004800, Gohir.A05G327200, Gohir.D10G203700, Gohir.D07G124400, Gohir.D04G040500, Gohir.D04G078000, Gohir.A05G375200, Gohir.D07G061300, Gohir.A07G196100, Gohir.A07G158700, Gohir.D05G219900, Gohir.A12G115750, Gohir.D13G225600, Gohir.A10G043500, Gohir.A02G035100,
Gohir.D12G180650, Gohir.D09G191900, Gohir.A07G026700, Gohir.A10G012700, Gohir.A05G238400, Gohir.D01G181300, Gohir.A08G005200, Gohir.A05G339500, Gohir.A13G130600, Gohir.D12G013700, Gohir.A11G160900, Gohir.D10G142100, Gohir.A11G035900, Gohir.A10G118780, Gohir.D09G223700, Gohir.A09G110800, Gohir.A03G115000, Gohir.A04G090900, Gohir.A11G034900, Gohir.A04G055600, Gohir.A09G189900, Gohir.A09G220200, Gohir.A09G221600, Gohir.D11G167200, Gohir.D04G047800,
Gohir.A07G121000, Gohir.A06G030300, Gohir.A06G089100, Gohir.D04G093200, Gohir.A12G185200, Gohir.D08G258800, Gohir.A09G123400, Gohir.A02G111503, Gohir.A13G137900, Gohir.D07G082000, Gohir.D09G100900, Gohir.A05G366900, Gohir.A02G092300, Gohir.A11G322700, Gohir.D12G269301, Gohir.D12G066900, Gohir.A05G279400, Gohir.D09G104300, Gohir.D12G176200, Gohir.D06G187800, Gohir.A07G171500, Gohir.A12G012900, Gohir.A03G023500, Gohir.A11G192100, Gohir.D05G053600,
Gohir.D12G272400, Gohir.A02G034800, Gohir.D03G069703, Gohir.D06G178600, Gohir.A02G070500, Gohir.D08G020500, Gohir.A13G184500, Gohir.A05G073800, Gohir.A11G014900, Gohir.A09G014700, Gohir.A07G037700, Gohir.D01G079401, Gohir.D08G072100, Gohir.D05G061130, Gohir.D07G122500, Gohir.A06G001100, Gohir.A09G077000, Gohir.D11G032300, Gohir.D01G183860, Gohir.D13G107900, Gohir.A04G055900, Gohir.A02G060100, Gohir.A12G220800, Gohir.D07G167700, Gohir.D03G022050,
Gohir.D06G213700, Gohir.A01G147200, Gohir.D11G265100, Gohir.D03G067800, Gohir.D09G076900, Gohir.A03G170600, Gohir.D10G036900, Gohir.A13G170301, Gohir.D05G076700, Gohir.A09G132600, Gohir.A02G014700, Gohir.D10G128800, Gohir.D11G198300, Gohir.D09G067200, Gohir.A06G139700, Gohir.D06G103500, Gohir.D11G015000, Gohir.D07G030700, Gohir.A04G111800, Gohir.D09G031550, Gohir.D13G190900, Gohir.A12G040100, Gohir.A05G217600, Gohir.D11G198550, Gohir.A05G076200,
Gohir.A06G200000, Gohir.D07G119100, Gohir.D07G041800, Gohir.A03G000039, Gohir.A11G023500, Gohir.D10G149700, Gohir.D12G032200, Gohir.D11G341800, Gohir.A07G051650, Gohir.D13G003200, Gohir.D02G016300, Gohir.A13G199050, Gohir.D12G223100, Gohir.D10G012500, Gohir.A13G218300, Gohir.A12G066500, Gohir.A08G238100, Gohir.D07G056100, Gohir.D02G077600, Gohir.A11G161000, Gohir.A07G057000, Gohir.A01G198700, Gohir.D02G093500, Gohir.D07G035700, Gohir.D01G188900,
Gohir.D03G079900, Gohir.D07G174200, Gohir.D03G144800, Gohir.D03G145100, Gohir.D13G056700, Gohir.D09G013301, Gohir.D12G188100, Gohir.D05G387900, Gohir.A09G074500, Gohir.A11G175200, Gohir.D11G149700, Gohir.D08G096000, Gohir.D08G017700, Gohir.A02G004400, Gohir.D05G240300, Gohir.A08G133500, Gohir.D03G168700, Gohir.A05G042800, Gohir.A11G191800, Gohir.A05G072300, Gohir.D11G193700, Gohir.A07G077100, Gohir.D04G048200, Gohir.D08G154700, Gohir.D05G309700,
Gohir.A08G063500, Gohir.D05G281000, Gohir.D10G109651, Gohir.D04G152100, Gohir.D08G175025, Gohir.A09G104200, Gohir.A09G114000, Gohir.D05G120600, Gohir.D01G140200, Gohir.A09G211050, Gohir.D11G027700, Gohir.A09G107500, Gohir.D13G175700, Gohir.D02G122200, Gohir.D10G044700, Gohir.D06G185900, Gohir.A06G181000, Gohir.A11G125700, Gohir.A10G092100, Gohir.A06G012500, Gohir.D13G134000, Gohir.A05G183375, Gohir.A06G170800, Gohir.D03G009300, Gohir.A11G029200,
Gohir.D06G207300, Gohir.A05G274900, Gohir.D08G015600, Gohir.D05G075100, Gohir.D05G044500, Gohir.D02G065600, Gohir.A03G097401, Gohir.A05G309000, Gohir.A07G118100, Gohir.A05G119600, Gohir.A09G119400, Gohir.D06G137600, Gohir.A09G197300, Gohir.D10G089400, Gohir.A06G096800, Gohir.D02G224000, Gohir.A08G007600, Gohir.D11G131101, Gohir.D05G186200, Gohir.A06G132100, Gohir.A02G107200, Gohir.A09G067500, Gohir.A01G190200, Gohir.D06G087800, Gohir.D01G066900,
Gohir.A10G124200, Gohir.D10G117400, Gohir.D05G079000, Gohir.A11G003400, Gohir.D09G115600, Gohir.A10G036200, Gohir.D11G348400, Gohir.A13G040000, Gohir.A10G196600, Gohir.D13G142500, Gohir.A12G268900, Gohir.A04G147000, Gohir.D13G222000, Gohir.A06G131600, Gohir.A11G070400, Gohir.A06G176300, Gohir.A04G057000, Gohir.D07G127700, Gohir.A13G221600, Gohir.A07G226850, Gohir.A02G170800, Gohir.D05G157200, Gohir.A11G329300, Gohir.A06G055200, Gohir.D11G023200,
Gohir.A01G093800, Gohir.A12G232700, Gohir.A02G103800, Gohir.A04G005800, Gohir.D05G327300, Gohir.A01G095000, Gohir.D07G202500, Gohir.D03G021400, Gohir.D09G222400, Gohir.A01G193500, Gohir.D09G184600, Gohir.D11G074300, Gohir.D01G078300, Gohir.A10G138000, Gohir.D03G175600, Gohir.A12G178250, Gohir.A07G114800, Gohir.D02G041600, Gohir.D02G013400, Gohir.A03G003700, Gohir.A03G202700, Gohir.D12G238800, Gohir.A05G059000, Gohir.D13G038700, Gohir.A12G152000,
Gohir.A11G100100, Gohir.D11G003000, Gohir.A12G237600, Gohir.A08G086600, Gohir.A10G155722, Gohir.A05G052100, Gohir.D11G039500, Gohir.D05G277200, Gohir.A06G101500, Gohir.D07G139000, Gohir.D06G054200, Gohir.A01G135500, Gohir.D07G234050, Gohir.A11G187200, Gohir.A05G232200, Gohir.A07G032400, Gohir.D02G041900, Gohir.A12G271700, Gohir.D11G038400, Gohir.D05G369600, Gohir.D12G209150, Gohir.D12G234700, Gohir.D12G155600, Gohir.A10G149400, Gohir.D10G147700

PEB protein-dependent signalling (16):
Gohir.A04G064270, Gohir.A05G166400, Gohir.A07G109700, Gohir.A08G100900, Gohir.A08G227700, Gohir.A09G138800, Gohir.A09G175400, Gohir.A11G009900, Gohir.D04G100700, Gohir.D05G169400, Gohir.D07G113500, Gohir.D08G112000, Gohir.D08G248000, Gohir.D09G135900, Gohir.D09G170700, Gohir.D11G009200

G-protein-dependent signalling (38):
Gohir.A01G181600, Gohir.A02G058900, Gohir.A02G161100, Gohir.A03G131100, Gohir.A03G194000, Gohir.A04G129600, Gohir.A05G038200, Gohir.A06G077000, Gohir.A07G015200, Gohir.A08G062800, Gohir.A08G152900, Gohir.A09G220600, Gohir.A10G117266, Gohir.A11G126050, Gohir.A12G146600, Gohir.A12G205300, Gohir.A12G271050, Gohir.A12G271100, Gohir.A13G034700, Gohir.A13G190300, Gohir.D01G172700, Gohir.D02G064600, Gohir.D02G154800, Gohir.D02G215100, Gohir.D03G019400,
Gohir.D04G174700, Gohir.D05G039700, Gohir.D06G076000, Gohir.D08G071900, Gohir.D08G173800, Gohir.D09G222900, Gohir.D10G150000, Gohir.D11G131350, Gohir.D12G151200, Gohir.D12G207700, Gohir.D12G271600, Gohir.D13G033100, Gohir.D13G196350

MapMan bin: Multi-process regulation
Identifier: 27
Child terms with annotated genes: Multi-process regulation > circadian clock system (114); Multi-process regulation > TOR (Target Of Rapamycin) signalling (29); Multi-process regulation > UPR (Unfolded Protein Response) signalling (49); Multi-process regulation > RAM (Regulation of Ace2 and Morphogenesis) signalling (47); Multi-process regulation > ppGpp (hyperphosphorylated guanylate) signalling (10); Multi-process regulation > Programmed Cell Death (PCD) system (125); Multi-process regulation > SnRK1-kinase regulatory system (102); Multi-process regulation > Rop-GTPase regulatory system (210); Multi-process regulation > phosphatidylinositol and inositol phosphate system (246); Multi-process regulation > pyrophosphate homeostasis (34); Multi-process regulation > calcium-dependent signalling (350); Multi-process regulation > PEB protein-dependent signalling (16); Multi-process regulation > G-protein-dependent signalling (38)
